beta-Alanine metabolism - Clostridium autoethanogenum
KEGG pathway cah00410
Organism: Clostridium autoethanogenum (Prokaryotes > Bacteria > Clostridia > Clostridium)
Genes are placed on KEGG's reference pathway by orthology. The organism may not use every step.
Class: Metabolism > Metabolism of other amino acids

## Pyrimidine degradation, uracil => beta-alanine, thymine => 3-aminoisobutanoate (module M00046, partly present)
Step 1: Uracil <=> 5,6-Dihydrouracil. 5,6-Dihydrouracil + NAD+ <=> Uracil + NADH + H+ (R00977, EC 1.3.1.1). Catalysed by dihydropyrimidine dehydrogenase (NAD+) subunit PreA: preA (CAETHG_1494).
Step 2: 5,6-Dihydrouracil <=> 3-Ureidopropionate. 5,6-Dihydrouracil + H2O <=> 3-Ureidopropionate (R02269, EC 3.5.2.2). Catalysed by dihydropyrimidinase: hydA (CAETHG_1496), hydA (CAETHG_0444).
Step 3: 3-Ureidopropionate <=> beta-Alanine. 3-Ureidopropionate + H2O <=> beta-Alanine + CO2 + Ammonia (R00905, EC 3.5.1.6). Catalysed by beta-ureidopropionase / N-carbamoyl-L-amino-acid hydrolase: CAETHG_1498.
Step 4: New starting compound: Thymine => (R)-5,6-Dihydrothymine. (R)-5,6-Dihydrothymine + NAD+ <=> Thymine + NADH + H+ (R11026, EC 1.3.1.1). Catalysed by dihydropyrimidine dehydrogenase (NAD+) subunit PreA: preA.
Step 5: (R)-5,6-Dihydrothymine => (R)-3-Ureidoisobutyrate. (R)-5,6-Dihydrothymine + H2O <=> (R)-3-Ureidoisobutyrate (R03055, EC 3.5.2.2). Catalysed by dihydropyrimidinase: hydA.
Step 6: (R)-3-Ureidoisobutyrate => (R)-3-Amino-2-methylpropanoate. (R)-3-Ureidoisobutyrate + H2O <=> (R)-3-Amino-2-methylpropanoate + CO2 + Ammonia (R04666, EC 3.5.1.6). Catalysed by beta-ureidopropionase / N-carbamoyl-L-amino-acid hydrolase: CAETHG_1498.

## Further reactions
* beta-Alanine <=> 3-Oxopropanoate. beta-Alanine + 2-Oxoglutarate <=> 3-Oxopropanoate + L-Glutamate (R00908, EC 2.6.1.120, 2.6.1.19). Catalysed by 4-aminobutyrate aminotransferase / (S)-3-amino-2-methylpropionate transaminase / 5-aminovalerate transaminase: CAETHG_0129; beta-alanine---2-oxoglutarate transaminase: CAETHG_1499.
